MapMan bin: Solute transport > carrier-mediated transport > CDF superfamily
Species: Secale cereale
Database: MapMan bin assignment (PLAZA 5.0)
Identifier: 24.2.9
Parent bin: Solute transport > carrier-mediated transport
Child terms with annotated genes: Solute transport > carrier-mediated transport > CDF superfamily > CaCA family (21); Solute transport > carrier-mediated transport > CDF superfamily > CDF family (19)

Solute transport > carrier-mediated transport > CDF superfamily > CaCA family (21):
GWHGASIY005239, GWHGASIY006601, GWHGASIY010072, GWHGASIY010923, GWHGASIY011031, GWHGASIY011257, GWHGASIY014190, GWHGASIY014916, GWHGASIY018105, GWHGASIY019719, GWHGASIY019769, GWHGASIY019799, GWHGASIY020924, GWHGASIY021676, GWHGASIY021736, GWHGASIY024172, GWHGASIY025345, GWHGASIY031005, GWHGASIY031537, GWHGASIY042477, GWHGASIY043441

Solute transport > carrier-mediated transport > CDF superfamily > CDF family (19):
GWHGASIY003753, GWHGASIY017492, GWHGASIY007012, GWHGASIY012353, GWHGASIY025717, GWHGASIY012359, GWHGASIY011164, GWHGASIY029437, GWHGASIY000760, GWHGASIY012299, GWHGASIY019844, GWHGASIY012835, GWHGASIY015479, GWHGASIY008557, GWHGASIY016570, GWHGASIY012357, GWHGASIY006997, GWHGASIY042491, GWHGASIY038282
